MapMan bin: Enzyme classification > EC_4 lyases > EC_4.4 carbon-sulfur lyase
Species: Tripterygium wilfordii
Database: MapMan bin assignment (PLAZA 5.0)
Identifier: 50.4.4
Parent bin: Enzyme classification > EC_4 lyases

Genes assigned to this bin (4):
- TWI14G0751
- TWI23G0217
- TWI53G0748
- TWI81G1061
